Organism: Glycine max
Source: MapMan bin assignment (PLAZA 5.0)

Component NOC1/SWA2 (2):
LOC100802669 LOC100814566

Component NOC2 (6):
Glyma.05G088850, Glyma.05G088902, Glyma.05G088952, LOC100785698, LOC100786692, LOC100810517

Component NOC3 (3):
- Glyma.11G148802
- LOC100776136 (nucleolar complex protein 3 homolog)
- LOC100794797 (nucleolar complex protein 3 homolog)

MapMan bin: Protein biosynthesis > ribosome biogenesis > large ribosomal subunit (LSU) > LSU processome > pre-60S ribosomal subunit nuclear export > NOC export complexes
Identifier: 17.1.2.2.2.1
Parent bin: Protein biosynthesis > ribosome biogenesis > large ribosomal subunit (LSU) > LSU processome > pre-60S ribosomal subunit nuclear export
Child terms with annotated genes: Protein biosynthesis > ribosome biogenesis > large ribosomal subunit (LSU) > LSU processome > pre-60S ribosomal subunit nuclear export > NOC export complexes > component NOC1/SWA2 (2); Protein biosynthesis > ribosome biogenesis > large ribosomal subunit (LSU) > LSU processome > pre-60S ribosomal subunit nuclear export > NOC export complexes > component NOC2 (6); Protein biosynthesis > ribosome biogenesis > large ribosomal subunit (LSU) > LSU processome > pre-60S ribosomal subunit nuclear export > NOC export complexes > component NOC3 (3)
